# Thhalv10007692m.g targets

Organism: Eutrema salsugineum
Source: PlantRegMap
Method: promoter scan with the factor's binding motif, no further support

Genes with the motif in their promoter (128):
Thhalv10000025m.g, Thhalv10000507m.g, Thhalv10000551m.g, Thhalv10000564m.g, Thhalv10000595m.g, Thhalv10000640m.g, Thhalv10000770m.g, Thhalv10000813m.g, Thhalv10001465m.g, Thhalv10001507m.g, Thhalv10001737m.g, Thhalv10001799m.g, Thhalv10001878m.g, Thhalv10002775m.g, Thhalv10003124m.g, Thhalv10003211m.g, Thhalv10003380m.g, Thhalv10003384m.g, Thhalv10003582m.g, Thhalv10003710m.g, Thhalv10003943m.g, Thhalv10004056m.g, Thhalv10004190m.g, Thhalv10004443m.g, Thhalv10004654m.g,
Thhalv10004803m.g, Thhalv10004807m.g, Thhalv10005130m.g, Thhalv10005383m.g, Thhalv10005615m.g, Thhalv10005888m.g, Thhalv10006043m.g, Thhalv10006052m.g, Thhalv10006054m.g, Thhalv10006320m.g, Thhalv10006346m.g, Thhalv10006381m.g, Thhalv10006409m.g, Thhalv10006592m.g, Thhalv10006774m.g, Thhalv10006939m.g, Thhalv10006977m.g, Thhalv10007005m.g, Thhalv10007179m.g, Thhalv10007606m.g, Thhalv10007686m.g, Thhalv10007756m.g, Thhalv10008043m.g, Thhalv10008395m.g, Thhalv10009405m.g,
Thhalv10009689m.g, Thhalv10009832m.g, Thhalv10010033m.g, Thhalv10010184m.g, Thhalv10010387m.g, Thhalv10011539m.g, Thhalv10011961m.g, Thhalv10012882m.g, Thhalv10013470m.g, Thhalv10013630m.g, Thhalv10014138m.g, Thhalv10014407m.g, Thhalv10014567m.g, Thhalv10015118m.g, Thhalv10015385m.g, Thhalv10015470m.g, Thhalv10015649m.g, Thhalv10016248m.g, Thhalv10016780m.g, Thhalv10017556m.g, Thhalv10017671m.g, Thhalv10017693m.g, Thhalv10017756m.g, Thhalv10017769m.g, Thhalv10017826m.g,
Thhalv10017896m.g, Thhalv10017912m.g, Thhalv10017932m.g, Thhalv10017946m.g, Thhalv10018244m.g, Thhalv10018248m.g, Thhalv10018543m.g, Thhalv10018585m.g, Thhalv10019037m.g, Thhalv10019225m.g, Thhalv10019570m.g, Thhalv10019757m.g, Thhalv10019809m.g, Thhalv10020141m.g, Thhalv10020241m.g, Thhalv10020391m.g, Thhalv10020555m.g, Thhalv10020757m.g, Thhalv10021060m.g, Thhalv10021196m.g, Thhalv10021446m.g, Thhalv10021779m.g, Thhalv10021825m.g, Thhalv10021901m.g, Thhalv10022862m.g,
Thhalv10023053m.g, Thhalv10023159m.g, Thhalv10023387m.g, Thhalv10023557m.g, Thhalv10023583m.g, Thhalv10023775m.g, Thhalv10023978m.g, Thhalv10023998m.g, Thhalv10024069m.g, Thhalv10024171m.g, Thhalv10024346m.g, Thhalv10024445m.g, Thhalv10024775m.g, Thhalv10026353m.g, Thhalv10026461m.g, Thhalv10026813m.g, Thhalv10026840m.g, Thhalv10027232m.g, Thhalv10027806m.g, Thhalv10028014m.g, Thhalv10028123m.g, Thhalv10028217m.g, Thhalv10028554m.g, Thhalv10028580m.g, Thhalv10028632m.g,
Thhalv10028760m.g, Thhalv10029010m.g, Thhalv10029212m.g
